Regulon: evm.TU.supercontig_89.73 targets
Species: Carica papaya
Database: PlantRegMap
Method: promoter scan with the factor's binding motif, no further support

Genes with the motif in their promoter (730):
evm.TU.contig_27558 evm.TU.contig_29070 evm.TU.contig_32496 evm.TU.contig_32761 evm.TU.contig_33226 evm.TU.contig_33709 evm.TU.contig_33966 evm.TU.contig_34278 evm.TU.contig_34573 evm.TU.contig_34684 evm.TU.contig_35103 evm.TU.contig_35126 evm.TU.contig_35370 evm.TU.contig_35430 evm.TU.contig_36681 evm.TU.contig_36848 evm.TU.contig_36995 evm.TU.contig_37010 evm.TU.contig_37163 evm.TU.contig_37811 evm.TU.contig_37918 evm.TU.contig_38244 evm.TU.contig_38275 evm.TU.contig_38515 evm.TU.contig_38870
evm.TU.contig_39002 evm.TU.contig_39307 evm.TU.contig_40685 evm.TU.contig_40737 evm.TU.contig_42046 evm.TU.contig_42382 evm.TU.contig_42729 evm.TU.contig_42760 evm.TU.contig_43114 evm.TU.contig_43128 evm.TU.contig_44263 evm.TU.contig_44649 evm.TU.contig_44662 evm.TU.contig_45104 evm.TU.contig_45288 evm.TU.contig_47258 evm.TU.contig_47354 evm.TU.contig_47529 evm.TU.contig_47543 evm.TU.contig_47681 evm.TU.contig_47761 evm.TU.contig_48066 evm.TU.supercontig_0.106 evm.TU.supercontig_0.75 evm.TU.supercontig_1.147
evm.TU.supercontig_1.183 evm.TU.supercontig_1.193 evm.TU.supercontig_1.201 evm.TU.supercontig_1.221 evm.TU.supercontig_1.222 evm.TU.supercontig_1.24 evm.TU.supercontig_1.290 evm.TU.supercontig_1.293 evm.TU.supercontig_1.310 evm.TU.supercontig_1.331 evm.TU.supercontig_1.355 evm.TU.supercontig_1.389 evm.TU.supercontig_1.4 evm.TU.supercontig_1.64 evm.TU.supercontig_10.156 evm.TU.supercontig_10.240 evm.TU.supercontig_10.83 evm.TU.supercontig_100.23 evm.TU.supercontig_101.13 evm.TU.supercontig_1017.1 evm.TU.supercontig_102.38 evm.TU.supercontig_1024.1 evm.TU.supercontig_103.14 evm.TU.supercontig_104.101 evm.TU.supercontig_104.102
evm.TU.supercontig_104.18 evm.TU.supercontig_104.22 evm.TU.supercontig_104.23 evm.TU.supercontig_104.36 evm.TU.supercontig_104.37 evm.TU.supercontig_104.45 evm.TU.supercontig_104.63 evm.TU.supercontig_104.92 evm.TU.supercontig_105.2 evm.TU.supercontig_106.1 evm.TU.supercontig_106.100 evm.TU.supercontig_106.61 evm.TU.supercontig_106.64 evm.TU.supercontig_106.66 evm.TU.supercontig_107.106 evm.TU.supercontig_107.117 evm.TU.supercontig_107.31 evm.TU.supercontig_107.47 evm.TU.supercontig_1080.2 evm.TU.supercontig_109.38 evm.TU.supercontig_1095.2 evm.TU.supercontig_11.105 evm.TU.supercontig_11.143 evm.TU.supercontig_11.27 evm.TU.supercontig_11.56
evm.TU.supercontig_11.6 evm.TU.supercontig_110.2 evm.TU.supercontig_110.41 evm.TU.supercontig_110.9 evm.TU.supercontig_112.27 evm.TU.supercontig_112.40 evm.TU.supercontig_112.44 evm.TU.supercontig_114.64 evm.TU.supercontig_1142.1 evm.TU.supercontig_1142.2 evm.TU.supercontig_115.47 evm.TU.supercontig_116.82 evm.TU.supercontig_117.14 evm.TU.supercontig_117.75 evm.TU.supercontig_117.92 evm.TU.supercontig_117.94 evm.TU.supercontig_118.21 evm.TU.supercontig_119.51 evm.TU.supercontig_12.144 evm.TU.supercontig_12.167 evm.TU.supercontig_12.220 evm.TU.supercontig_12.248 evm.TU.supercontig_12.249 evm.TU.supercontig_12.251 evm.TU.supercontig_12.264
evm.TU.supercontig_12.286 evm.TU.supercontig_12.287 evm.TU.supercontig_12.295 evm.TU.supercontig_12.297 evm.TU.supercontig_12.59 evm.TU.supercontig_12.77 evm.TU.supercontig_12.96 evm.TU.supercontig_120.4 evm.TU.supercontig_120.48 evm.TU.supercontig_121.21 evm.TU.supercontig_1213.3 evm.TU.supercontig_122.27 evm.TU.supercontig_122.34 evm.TU.supercontig_123.43 evm.TU.supercontig_125.29 evm.TU.supercontig_125.42 evm.TU.supercontig_126.51 evm.TU.supercontig_127.36 evm.TU.supercontig_127.46 evm.TU.supercontig_128.72 evm.TU.supercontig_129.10 evm.TU.supercontig_129.49 evm.TU.supercontig_13.145 evm.TU.supercontig_13.174 evm.TU.supercontig_13.236
evm.TU.supercontig_13.241 evm.TU.supercontig_13.249 evm.TU.supercontig_13.51 evm.TU.supercontig_13.61 evm.TU.supercontig_13.86 evm.TU.supercontig_130.56 evm.TU.supercontig_130.67 evm.TU.supercontig_131.54 evm.TU.supercontig_131.80 evm.TU.supercontig_131.87 evm.TU.supercontig_132.13 evm.TU.supercontig_132.17 evm.TU.supercontig_133.13 evm.TU.supercontig_1337.1 evm.TU.supercontig_135.40 evm.TU.supercontig_136.32 evm.TU.supercontig_136.7 evm.TU.supercontig_1376.2 evm.TU.supercontig_138.21 evm.TU.supercontig_139.23 evm.TU.supercontig_139.36 evm.TU.supercontig_139.37 evm.TU.supercontig_139.42 evm.TU.supercontig_14.195 evm.TU.supercontig_14.197
evm.TU.supercontig_14.217 evm.TU.supercontig_14.43 evm.TU.supercontig_141.16 evm.TU.supercontig_141.7 evm.TU.supercontig_142.15 evm.TU.supercontig_1420.1 evm.TU.supercontig_144.2 evm.TU.supercontig_1450.1 evm.TU.supercontig_146.15 evm.TU.supercontig_146.32 evm.TU.supercontig_1461.3 evm.TU.supercontig_147.28 evm.TU.supercontig_15.108 evm.TU.supercontig_15.132 evm.TU.supercontig_15.16 evm.TU.supercontig_15.66 evm.TU.supercontig_150.29 evm.TU.supercontig_151.15 evm.TU.supercontig_151.38 evm.TU.supercontig_151.55 evm.TU.supercontig_152.33 evm.TU.supercontig_152.36 evm.TU.supercontig_152.43 evm.TU.supercontig_152.64 evm.TU.supercontig_152.70
evm.TU.supercontig_152.71 evm.TU.supercontig_155.30 evm.TU.supercontig_157.16 evm.TU.supercontig_157.29 evm.TU.supercontig_157.31 evm.TU.supercontig_157.53 evm.TU.supercontig_157.8 evm.TU.supercontig_16.117 evm.TU.supercontig_16.188 evm.TU.supercontig_16.197 evm.TU.supercontig_16.23 evm.TU.supercontig_16.3 evm.TU.supercontig_16.67 evm.TU.supercontig_160.30 evm.TU.supercontig_161.11 evm.TU.supercontig_1610.1 evm.TU.supercontig_162.26 evm.TU.supercontig_162.37 evm.TU.supercontig_163.14 evm.TU.supercontig_163.2 evm.TU.supercontig_163.23 evm.TU.supercontig_164.11 evm.TU.supercontig_165.4 evm.TU.supercontig_165.40 evm.TU.supercontig_166.15
evm.TU.supercontig_166.23 evm.TU.supercontig_166.6 evm.TU.supercontig_167.4 evm.TU.supercontig_1680.2 evm.TU.supercontig_169.23 evm.TU.supercontig_169.48 evm.TU.supercontig_169.7 evm.TU.supercontig_169.8 evm.TU.supercontig_17.153 evm.TU.supercontig_17.186 evm.TU.supercontig_17.192 evm.TU.supercontig_17.198 evm.TU.supercontig_17.205 evm.TU.supercontig_17.210 evm.TU.supercontig_17.37 evm.TU.supercontig_17.80 evm.TU.supercontig_17.84 evm.TU.supercontig_17.9 evm.TU.supercontig_170.32 evm.TU.supercontig_170.36 evm.TU.supercontig_173.20 evm.TU.supercontig_174.6 evm.TU.supercontig_176.15 evm.TU.supercontig_177.18 evm.TU.supercontig_178.30
evm.TU.supercontig_179.31 evm.TU.supercontig_18.116 evm.TU.supercontig_18.118 evm.TU.supercontig_18.119 evm.TU.supercontig_18.186 evm.TU.supercontig_18.198 evm.TU.supercontig_18.233 evm.TU.supercontig_18.3 evm.TU.supercontig_18.62 evm.TU.supercontig_18.65 evm.TU.supercontig_18.78 evm.TU.supercontig_1802.1 evm.TU.supercontig_183.4 evm.TU.supercontig_19.136 evm.TU.supercontig_19.167 evm.TU.supercontig_19.17 evm.TU.supercontig_19.188 evm.TU.supercontig_19.238 evm.TU.supercontig_19.245 evm.TU.supercontig_19.69 evm.TU.supercontig_190.24 evm.TU.supercontig_198.15 evm.TU.supercontig_1980.2 evm.TU.supercontig_199.17 evm.TU.supercontig_2.134
evm.TU.supercontig_2.187 evm.TU.supercontig_2.204 evm.TU.supercontig_2.214 evm.TU.supercontig_2.216 evm.TU.supercontig_2.226 evm.TU.supercontig_2.227 evm.TU.supercontig_2.25 evm.TU.supercontig_2.273 evm.TU.supercontig_2.320 evm.TU.supercontig_2.346 evm.TU.supercontig_2.376 evm.TU.supercontig_2.399 evm.TU.supercontig_2.436 evm.TU.supercontig_2.84 evm.TU.supercontig_2.95 evm.TU.supercontig_20.158 evm.TU.supercontig_20.183 evm.TU.supercontig_20.185 evm.TU.supercontig_20.228 evm.TU.supercontig_20.30 evm.TU.supercontig_20.40 evm.TU.supercontig_200.25 evm.TU.supercontig_203.4 evm.TU.supercontig_205.14 evm.TU.supercontig_208.5
evm.TU.supercontig_209.41 evm.TU.supercontig_21.112 evm.TU.supercontig_21.14 evm.TU.supercontig_21.143 evm.TU.supercontig_21.152 evm.TU.supercontig_21.162 evm.TU.supercontig_21.167 evm.TU.supercontig_21.194 evm.TU.supercontig_21.195 evm.TU.supercontig_21.207 evm.TU.supercontig_21.210 evm.TU.supercontig_21.226 evm.TU.supercontig_21.44 evm.TU.supercontig_21.93 evm.TU.supercontig_2144.1 evm.TU.supercontig_215.12 evm.TU.supercontig_215.5 evm.TU.supercontig_216.3 evm.TU.supercontig_216.5 evm.TU.supercontig_217.7 evm.TU.supercontig_2176.1 evm.TU.supercontig_2178.1 evm.TU.supercontig_22.81 evm.TU.supercontig_222.8 evm.TU.supercontig_224.10
evm.TU.supercontig_228.17 evm.TU.supercontig_228.19 evm.TU.supercontig_228.9 evm.TU.supercontig_23.114 evm.TU.supercontig_23.115 evm.TU.supercontig_23.41 evm.TU.supercontig_23.52 evm.TU.supercontig_23.6 evm.TU.supercontig_2304.1 evm.TU.supercontig_236.1 evm.TU.supercontig_24.2 evm.TU.supercontig_24.79 evm.TU.supercontig_2452.1 evm.TU.supercontig_2461.1 evm.TU.supercontig_247.8 evm.TU.supercontig_249.11 evm.TU.supercontig_25.112 evm.TU.supercontig_25.158 evm.TU.supercontig_25.194 evm.TU.supercontig_25.22 evm.TU.supercontig_250.16 evm.TU.supercontig_2536.1 evm.TU.supercontig_2563.1 evm.TU.supercontig_2587.1 evm.TU.supercontig_26.121
evm.TU.supercontig_26.18 evm.TU.supercontig_26.181 evm.TU.supercontig_26.193 evm.TU.supercontig_26.204 evm.TU.supercontig_26.214 evm.TU.supercontig_26.289 evm.TU.supercontig_26.46 evm.TU.supercontig_26.75 evm.TU.supercontig_26.77 evm.TU.supercontig_2603.2 evm.TU.supercontig_2646.1 evm.TU.supercontig_2658.1 evm.TU.supercontig_267.1 evm.TU.supercontig_27.134 evm.TU.supercontig_27.140 evm.TU.supercontig_27.150 evm.TU.supercontig_27.16 evm.TU.supercontig_27.46 evm.TU.supercontig_27.80 evm.TU.supercontig_2745.1 evm.TU.supercontig_2747.1 evm.TU.supercontig_277.14 evm.TU.supercontig_277.16 evm.TU.supercontig_28.150 evm.TU.supercontig_28.25
evm.TU.supercontig_282.14 evm.TU.supercontig_285.2 evm.TU.supercontig_2858.1 evm.TU.supercontig_286.10 evm.TU.supercontig_289.4 evm.TU.supercontig_29.125 evm.TU.supercontig_29.130 evm.TU.supercontig_29.146 evm.TU.supercontig_29.187 evm.TU.supercontig_29.29 evm.TU.supercontig_29.60 evm.TU.supercontig_29.79 evm.TU.supercontig_295.4 evm.TU.supercontig_3.122 evm.TU.supercontig_3.133 evm.TU.supercontig_3.146 evm.TU.supercontig_3.152 evm.TU.supercontig_3.170 evm.TU.supercontig_3.191 evm.TU.supercontig_3.204 evm.TU.supercontig_3.234 evm.TU.supercontig_3.239 evm.TU.supercontig_3.242 evm.TU.supercontig_3.349 evm.TU.supercontig_3.395
evm.TU.supercontig_3.466 evm.TU.supercontig_3.484 evm.TU.supercontig_3.75 evm.TU.supercontig_30.136 evm.TU.supercontig_30.37 evm.TU.supercontig_30.94 evm.TU.supercontig_3028.1 evm.TU.supercontig_3058.2 evm.TU.supercontig_3096.1 evm.TU.supercontig_315.1 evm.TU.supercontig_32.139 evm.TU.supercontig_32.43 evm.TU.supercontig_33.137 evm.TU.supercontig_33.16 evm.TU.supercontig_33.186 evm.TU.supercontig_33.207 evm.TU.supercontig_33.24 evm.TU.supercontig_33.43 evm.TU.supercontig_33.89 evm.TU.supercontig_337.3 evm.TU.supercontig_34.113 evm.TU.supercontig_34.149 evm.TU.supercontig_34.178 evm.TU.supercontig_34.52 evm.TU.supercontig_34.56
evm.TU.supercontig_34.99 evm.TU.supercontig_344.2 evm.TU.supercontig_346.3 evm.TU.supercontig_347.1 evm.TU.supercontig_35.12 evm.TU.supercontig_35.15 evm.TU.supercontig_36.117 evm.TU.supercontig_36.16 evm.TU.supercontig_36.179 evm.TU.supercontig_36.49 evm.TU.supercontig_36.67 evm.TU.supercontig_36.77 evm.TU.supercontig_36.96 evm.TU.supercontig_37.109 evm.TU.supercontig_37.116 evm.TU.supercontig_37.117 evm.TU.supercontig_37.143 evm.TU.supercontig_37.144 evm.TU.supercontig_37.161 evm.TU.supercontig_37.171 evm.TU.supercontig_37.183 evm.TU.supercontig_37.195 evm.TU.supercontig_37.85 evm.TU.supercontig_373.9 evm.TU.supercontig_3792.1
evm.TU.supercontig_38.24 evm.TU.supercontig_386.1 evm.TU.supercontig_39.10 evm.TU.supercontig_39.103 evm.TU.supercontig_39.121 evm.TU.supercontig_39.29 evm.TU.supercontig_39.33 evm.TU.supercontig_39.63 evm.TU.supercontig_39.80 evm.TU.supercontig_391.1 evm.TU.supercontig_394.4 evm.TU.supercontig_4.177 evm.TU.supercontig_4.183 evm.TU.supercontig_4.30 evm.TU.supercontig_4.48 evm.TU.supercontig_4022.1 evm.TU.supercontig_41.83 evm.TU.supercontig_43.115 evm.TU.supercontig_43.138 evm.TU.supercontig_43.153 evm.TU.supercontig_43.49 evm.TU.supercontig_43.79 evm.TU.supercontig_44.126 evm.TU.supercontig_44.96 evm.TU.supercontig_45.19
evm.TU.supercontig_46.102 evm.TU.supercontig_46.149 evm.TU.supercontig_46.163 evm.TU.supercontig_46.183 evm.TU.supercontig_46.25 evm.TU.supercontig_46.26 evm.TU.supercontig_46.58 evm.TU.supercontig_47.29 evm.TU.supercontig_47.37 evm.TU.supercontig_47.65 evm.TU.supercontig_473.3 evm.TU.supercontig_48.106 evm.TU.supercontig_48.195 evm.TU.supercontig_48.57 evm.TU.supercontig_48.58 evm.TU.supercontig_48.61 evm.TU.supercontig_488.2 evm.TU.supercontig_49.11 evm.TU.supercontig_49.154 evm.TU.supercontig_49.27 evm.TU.supercontig_49.28 evm.TU.supercontig_49.3 evm.TU.supercontig_49.34 evm.TU.supercontig_49.66 evm.TU.supercontig_49.94
evm.TU.supercontig_5.12 evm.TU.supercontig_5.123 evm.TU.supercontig_5.135 evm.TU.supercontig_5.193 evm.TU.supercontig_5.195 evm.TU.supercontig_5.2 evm.TU.supercontig_5.248 evm.TU.supercontig_5.249 evm.TU.supercontig_5.284 evm.TU.supercontig_5.285 evm.TU.supercontig_5.317 evm.TU.supercontig_5.326 evm.TU.supercontig_5.34 evm.TU.supercontig_5.358 evm.TU.supercontig_5.40 evm.TU.supercontig_5.77 evm.TU.supercontig_5.90 evm.TU.supercontig_50.145 evm.TU.supercontig_50.171 evm.TU.supercontig_50.70 evm.TU.supercontig_50.81 evm.TU.supercontig_5007.2 evm.TU.supercontig_51.3 evm.TU.supercontig_51.50 evm.TU.supercontig_52.146
evm.TU.supercontig_52.2 evm.TU.supercontig_52.57 evm.TU.supercontig_52.73 evm.TU.supercontig_52.97 evm.TU.supercontig_53.151 evm.TU.supercontig_53.164 evm.TU.supercontig_53.26 evm.TU.supercontig_53.82 evm.TU.supercontig_53.99 evm.TU.supercontig_532.1 evm.TU.supercontig_537.1 evm.TU.supercontig_54.36 evm.TU.supercontig_54.81 evm.TU.supercontig_54.85 evm.TU.supercontig_546.2 evm.TU.supercontig_55.103 evm.TU.supercontig_55.111 evm.TU.supercontig_55.119 evm.TU.supercontig_55.135 evm.TU.supercontig_55.149 evm.TU.supercontig_55.161 evm.TU.supercontig_55.28 evm.TU.supercontig_55.42 evm.TU.supercontig_55.43 evm.TU.supercontig_55.73
evm.TU.supercontig_55.97 evm.TU.supercontig_557.3 evm.TU.supercontig_56.1 evm.TU.supercontig_56.31 evm.TU.supercontig_56.74 evm.TU.supercontig_57.37 evm.TU.supercontig_57.9 evm.TU.supercontig_58.109 evm.TU.supercontig_59.130 evm.TU.supercontig_59.26 evm.TU.supercontig_59.61 evm.TU.supercontig_59.92 evm.TU.supercontig_6.11 evm.TU.supercontig_6.12 evm.TU.supercontig_6.123 evm.TU.supercontig_6.169 evm.TU.supercontig_6.178 evm.TU.supercontig_6.227 evm.TU.supercontig_6.230 evm.TU.supercontig_6.267 evm.TU.supercontig_6.282 evm.TU.supercontig_6.290 evm.TU.supercontig_6.30 evm.TU.supercontig_6.349 evm.TU.supercontig_6.53
evm.TU.supercontig_6.70 evm.TU.supercontig_6.8 evm.TU.supercontig_60.4 evm.TU.supercontig_60.71 evm.TU.supercontig_60.96 evm.TU.supercontig_604.5 evm.TU.supercontig_608.2 evm.TU.supercontig_61.42 evm.TU.supercontig_62.139 evm.TU.supercontig_62.32 evm.TU.supercontig_62.5 evm.TU.supercontig_62.8 evm.TU.supercontig_62.90 evm.TU.supercontig_62.91 evm.TU.supercontig_631.6 evm.TU.supercontig_64.111 evm.TU.supercontig_64.122 evm.TU.supercontig_64.60 evm.TU.supercontig_64.79 evm.TU.supercontig_64.80 evm.TU.supercontig_65.107 evm.TU.supercontig_65.19 evm.TU.supercontig_65.20 evm.TU.supercontig_66.100 evm.TU.supercontig_66.106
evm.TU.supercontig_66.30 evm.TU.supercontig_66.71 evm.TU.supercontig_66.99 evm.TU.supercontig_670.2 evm.TU.supercontig_677.2 evm.TU.supercontig_69.22 evm.TU.supercontig_69.55 evm.TU.supercontig_69.7 evm.TU.supercontig_69.75 evm.TU.supercontig_7.240 evm.TU.supercontig_7.245 evm.TU.supercontig_7.30 evm.TU.supercontig_70.108 evm.TU.supercontig_70.51 evm.TU.supercontig_70.6 evm.TU.supercontig_70.61 evm.TU.supercontig_70.62 evm.TU.supercontig_706.1 evm.TU.supercontig_71.14 evm.TU.supercontig_71.28 evm.TU.supercontig_73.14 evm.TU.supercontig_74.77 evm.TU.supercontig_75.112 evm.TU.supercontig_75.118 evm.TU.supercontig_75.12
evm.TU.supercontig_75.9 evm.TU.supercontig_756.4 evm.TU.supercontig_768.3 evm.TU.supercontig_77.37 evm.TU.supercontig_77.59 evm.TU.supercontig_77.60 evm.TU.supercontig_78.17 evm.TU.supercontig_78.21 evm.TU.supercontig_78.95 evm.TU.supercontig_787.2 evm.TU.supercontig_79.53 evm.TU.supercontig_8.111 evm.TU.supercontig_8.112 evm.TU.supercontig_8.113 evm.TU.supercontig_8.140 evm.TU.supercontig_8.185 evm.TU.supercontig_8.190 evm.TU.supercontig_8.208 evm.TU.supercontig_8.268 evm.TU.supercontig_8.310 evm.TU.supercontig_8.85 evm.TU.supercontig_8.91 evm.TU.supercontig_80.109 evm.TU.supercontig_80.125 evm.TU.supercontig_80.26
evm.TU.supercontig_80.48 evm.TU.supercontig_81.109 evm.TU.supercontig_81.12 evm.TU.supercontig_81.145 evm.TU.supercontig_81.4 evm.TU.supercontig_81.62 evm.TU.supercontig_81.90 evm.TU.supercontig_813.1 evm.TU.supercontig_82.38 evm.TU.supercontig_83.44 evm.TU.supercontig_83.45 evm.TU.supercontig_83.5 evm.TU.supercontig_84.28 evm.TU.supercontig_84.45 evm.TU.supercontig_847.3 evm.TU.supercontig_847.4 evm.TU.supercontig_85.131 evm.TU.supercontig_85.44 evm.TU.supercontig_85.72 evm.TU.supercontig_86.43 evm.TU.supercontig_86.51 evm.TU.supercontig_862.1 evm.TU.supercontig_87.37 evm.TU.supercontig_87.38 evm.TU.supercontig_87.90
evm.TU.supercontig_877.1 evm.TU.supercontig_88.13 evm.TU.supercontig_88.21 evm.TU.supercontig_88.4 evm.TU.supercontig_9.104 evm.TU.supercontig_9.106 evm.TU.supercontig_9.123 evm.TU.supercontig_9.135 evm.TU.supercontig_9.137 evm.TU.supercontig_9.201 evm.TU.supercontig_9.210 evm.TU.supercontig_9.211 evm.TU.supercontig_9.226 evm.TU.supercontig_9.279 evm.TU.supercontig_9.282 evm.TU.supercontig_9.286 evm.TU.supercontig_9.311 evm.TU.supercontig_9.326 evm.TU.supercontig_9.37 evm.TU.supercontig_9.378 evm.TU.supercontig_9.48 evm.TU.supercontig_9.63 evm.TU.supercontig_91.23 evm.TU.supercontig_91.32 evm.TU.supercontig_91.33
evm.TU.supercontig_91.79 evm.TU.supercontig_92.21 evm.TU.supercontig_92.3 evm.TU.supercontig_92.88 evm.TU.supercontig_95.14 evm.TU.supercontig_97.107 evm.TU.supercontig_970.1 evm.TU.supercontig_98.4 evm.TU.supercontig_98.45 evm.TU.supercontig_98.69 evm.TU.supercontig_99.34 gevm.TU.contig_24415.10 gevm.TU.contig_26396.1 gevm.TU.contig_27553.1 gevm.TU.contig_27575.1 gevm.TU.contig_27842.3 gevm.TU.contig_29962.2 gevm.TU.contig_30279.1 gevm.TU.contig_30677.2 gevm.TU.contig_31827.3 gevm.TU.contig_31884.2 gevm.TU.contig_31932.1 gevm.TU.contig_32257.1 gevm.TU.contig_32489.1 gevm.TU.contig_32743.1
gevm.TU.contig_35011.1 gevm.TU.contig_42550.2 gevm.TU.contig_42550.3 gevm.TU.contig_44907.2 gevm.TU.contig_47264.2
